Organism: Heterocephalus glaber
Source: Rat Genome Database Pathway Ontology annotations
Evidence codes: ISO sequence orthology

Genes annotated directly: ISO from SMPDB (5):
Bbox1, Shmt1, Tmlhe, Aldh9a1, Setd7

Pathway: carnitine biosynthetic pathway
Those metabolic reactions involved in the synthesis of carnitine. It involves the amino acids lysine and methionine and it largely occurs in the kidney and liver.
Identifier: PW:0002292
Parent terms: is a carnitine metabolic pathway
